A KEGG organism pathway
Organism: Oenococcus oeni (Prokaryotes > Bacteria > Bacilli > Oenococcus)
Genes are placed on KEGG's reference pathway by orthology. The organism may not use every step.

Genes:
  OEOE_1423: protein translocase subunit secE/sec61 gamma [K03073]
  OEOE_0405: Preprotein translocase subunit SecG [K03075]
  OEOE_0614: protein translocase subunit secY/sec61 alpha [K03076]
  OEOE_1288: protein translocase subunit yajC [K03210]
  OEOE_1862: Preprotein translocase subunit YidC [K03217]
  OEOE_0914: Preprotein translocase subunit YidC [K03217]
  OEOE_1321: protein translocase subunit secA [K03070; EC 7.4.2.8]
  OEOE_0455: signal recognition particle-docking protein FtsY [K03110]
  OEOE_0457: signal recognition particle subunit FFH/SRP54 (srp54) [K03106; EC 3.6.5.4]

The pathway described above: Bacterial secretion system - Oenococcus oeni
KEGG pathway ooe03070
Class: Environmental Information Processing > Membrane transport

Gram-negative bacteria secrete a wide range of proteins whose functions include biogenesis of organelles, such as pilli and flagella, nutrient acquisition, virulence, and efflux of drugs and other toxins. Six distinct secretion systems have been shown to mediate protein export through the inner and outer membranes of Gram-negative bacteria. These pathways are highly conserved throughout the Gram-negative bacterial species. In Gram-positive bacteria, secreted proteins are commonly translocated across the single membrane by the Sec pathway or the two-arginine (Tat) pathway.
